Lipids in Caryophanon latum DSM 14151
Subsystem of EMBL GEMs Caryophanon latum DSM 14151, a genome-scale metabolic model of Caryophanon latum DSM 14151. It holds 6 reactions and 7 genes.
The model file names no subsystems; reactions are grouped by the subsystem or pathway that their identifiers have in BiGG, VMH, KEGG or MetaCyc, so a group may be only a fragment of its pathway.

reaction | equation | compartment | EC | gene rule | PMID
ACACT5r_1: Acetyl CoA C acyltransferase  decanoyl CoA | Acetyl-CoA + Decanoyl CoA <-> 3-Oxododecanoyl-CoA + Coenzyme A | cytosol | 2.3.1.16 | WP_066462386.1 | -
ACACT6r_1: Acetyl CoA C acyltransferase  dodecanoyl CoA | Acetyl-CoA + Dodecanoyl CoA n C120CoA <-> 3-Oxotetradecanoyl-CoA + Coenzyme A | cytosol | - | WP_066462386.1 | -
ACOAD20: Acyl CoA dehydrogenase  2 methylbutnoyl CoA | O2 + 2 2-Methylbutanoyl-CoA -> 2 H2O + 2 Trans-2-Methylbut-2-enoyl-CoA | cytosol | 1.3.99.2 | WP_066461282.1 or WP_066462391.1 or WP_066463884.1 | -
ACOAD4_1: Acyl CoA dehydrogenase  decanoyl CoA | Nicotinamide adenine dinucleotide + Decanoyl CoA <-> Trans-Dec-2-enoyl-CoA + H+ + Nicotinamide adenine dinucleotide - reduced | cytosol | 1.1.1, 1.3.99.3 | WP_066466336.1 or WP_066466337.1 | -
ACOAD5_1: Acyl CoA dehydrogenase  dodecanoyl CoA | Nicotinamide adenine dinucleotide + Dodecanoyl CoA n C120CoA <-> H+ + Nicotinamide adenine dinucleotide - reduced + Trans Dodec 2 enoyl CoA | cytosol | - | WP_066466336.1 or WP_066466337.1 | -
HACOADr: 3 hydroxyacyl CoA dehydrogenase | Nicotinamide adenine dinucleotide + 3-Hydroxy-2-methylpropanoate -> H+ + Nicotinamide adenine dinucleotide - reduced + S Methylmalonate semialdehyde | cytosol | - | WP_066462385.1 | -